Tetrahydrofolate biosynthesis in Natronococcus occultus SP4

Class: Cofactor biosynthesis. Proteins placed by automatic annotation (unreviewed entries).

Sub-pathway: 2-amino-4-hydroxy-6-hydroxymethyl-7,8-dihydropteridine diphosphate from 7,8-dihydroneopterin triphosphate
Step 3 of 4: dihydroneopterin aldolase (EC 4.1.2.25). Genes: mptD (Natoc_0280, L0JWA7)
  7,8-dihydroneopterin = 6-hydroxymethyl-7,8-dihydropterin + glycolaldehyde [RHEA:10540]
Step 4 of 4: 2-amino-4-hydroxy-6-hydroxymethyldihydropteridine diphosphokinase (EC 2.7.6.3). Genes: mptE (Natoc_1726, L0JYZ7)
  6-hydroxymethyl-7,8-dihydropterin + ATP = (7,8-dihydropterin-6-yl)methyl diphosphate + AMP + H(+) [RHEA:11412]
